Tsukamurella tyrosinosolvens ZCJ-230615

Carbohydrate-active enzymes of this genome, by CAZy family (locus or protein name [GenBank protein]).
Taxonomy ID: 57704
Lineage: cellular organisms; Bacteria; Bacillati; Actinomycetota; Actinomycetes; Mycobacteriales; Tsukamurellaceae; Tsukamurella
Glycoside Hydrolases (GH) in 26 proteins; GlycosylTransferases (GT) in 47 proteins; Carbohydrate Esterases (CE) in 8 proteins; Carbohydrate-Binding Modules (CBM) in 4 proteins

GH3 (2): ABUE39_08140 [XDA49632.1]; ABUE39_01125 [XDA48321.1]
GH5 (1): ABUE39_19565 [XDA46967.1]
GH10 (1): ABUE39_03725 [XDA48812.1]
GH13 (4): ABUE39_06585 [XDA49344.1]; ABUE39_06160 [XDA49269.1]; ABUE39_11240 (TreY) [XDA50219.1]; ABUE39_07655 [XDA49543.1]
GH19 (1): ABUE39_10875 [XDA50149.1]
GH38 (1): ABUE39_15895 [XDA46279.1]
GH57 (1): ABUE39_16895 [XDA50681.1]
GH76 (1): ABUE39_01580 [XDA48406.1]
GH170 (1): ABUE39_03090 [XDA48693.1]
GH183 (2): ABUE39_00055 [XDA48113.1]; ABUE39_11970 [XDA50355.1]
GH184 (1): ABUE39_16285 [XDA46353.1]
GHnc (7): ABUE39_04155 [XDA48893.1]; ABUE39_03240 [XDA48722.1]; ABUE39_04770 [XDA49011.1]; ABUE39_18290 [XDA46724.1]; ABUE39_17825 [XDA46638.1]; ABUE39_00040 [XDA48110.1]; ABUE39_09275 [XDA49849.1]
GT1 (5): ABUE39_11595 [XDA50286.1]; ABUE39_24785 [XDA47940.1]; ABUE39_13110 [XDA45774.1]; ABUE39_09415 [XDA49877.1]; ABUE39_18460 [XDA46754.1]
GT2 (7): ABUE39_02965 (MftF) [XDA48670.1]; ABUE39_00025 [XDA48107.1]; ABUE39_12380 [XDA50433.1]; ABUE39_00335 [XDA48168.1]; ABUE39_23595 [XDA47721.1]; ABUE39_18355 [XDA46735.1]; ABUE39_10290 [XDA50035.1]
GT4 (13): ABUE39_02665 [XDA48615.1]; ABUE39_10205 [XDA50022.1]; ABUE39_01030 [XDA48302.1]; ABUE39_16900 [XDA46468.1]; ABUE39_15005 [XDA46118.1]; ABUE39_12770 [XDA50508.1]; ABUE39_25295 (fragment) [XDA50760.1]; ABUE39_02100 (MshA) [XDA48506.1]; ABUE39_19965 [XDA47041.1]; ABUE39_25315 [XDA48032.1]; ABUE39_05990 (GlgA) [XDA49240.1]; ABUE39_12750 [XDA50505.1]; ABUE39_12765 [XDA50626.1]
GT20 (1): ABUE39_20640 [XDA47169.1]
GT26 (1): ABUE39_25290 [XDA48029.1]
GT28 (1): ABUE39_14800 (MurG) [XDA46081.1]
GT35 (1): ABUE39_05685 (GlgP) [XDA49182.1]
GT39 (1): ABUE39_04110 [XDA48885.1]
GT51 (2): ABUE39_24445 [XDA47878.1]; ABUE39_22660 [XDA47551.1]
GT53 (4): ABUE39_23770 [XDA47754.1]; ABUE39_09425 [XDA49879.1]; ABUE39_23775 [XDA47755.1]; ABUE39_23780 [XDA47756.1]
GT81 (1): ABUE39_05960 [XDA49234.1]
GT83 (1): ABUE39_23635 [XDA47729.1]
GT85 (1): ABUE39_23710 [XDA47744.1]
GT87 (2): ABUE39_05720 [XDA49189.1]; ABUE39_23115 [XDA47636.1]
GT89 (1): ABUE39_00350 (ZomB) [XDA48170.1]
GT119 (2): ABUE39_25040 [XDA50756.1]; ABUE39_14805 (FtsW) [XDA46082.1]
GTnc (1): ABUE39_25310 [XDA50761.1]
GTnc+GT4 (1): ABUE39_25305 [XDA48031.1]
CE1 (3): ABUE39_00370 [XDA48174.1]; ABUE39_00450 [XDA48189.1]; ABUE39_00445 [XDA48188.1]
CE4 (2): ABUE39_22950 (fragment) [XDA47606.1]; ABUE39_04985 [XDA49050.1]
CE9 (1): ABUE39_03045 [XDA48684.1]
CE14 (2): ABUE39_05780 (MshB) [XDA49200.1]; ABUE39_05005 (McA) [XDA49054.1]
CBM48+GH13 (3): ABUE39_16995 (GlgX) [XDA46487.1]; ABUE39_06580 (GlgB) [XDA49343.1]; ABUE39_11230 (TreZ) [XDA50217.1]
CBM50 (1): ABUE39_14035 [XDA45942.1]